One subsystem of Path2Models BMID000000141923, a genome-scale metabolic model of Wolbachia sp. subsp. Drosophila simulans (strain wRi): 4 reactions and 2 genes.
The model assigns no subsystems; reactions are grouped by the KEGG pathway of their KEGG reaction, so a group may be only a fragment of its pathway. Arrows are two-way because the pipeline did not curate directions.

1. protein N6-(octanoyl)lysine:sulfur sulfurtransferase, EC 2.8.1.8
   2 5'-deoxyadenosine + 2 L-methionine zwitterion + a [lipoyl-carrier protein] N6-lipoyl-L-lysine <=> 2 S-adenosyl-L-methionine + Protein N6-(octanoyl)lysine + 2 a sulfur acceptor  (intracellular)
   Genes: WRi_003970
   KEGG R07767

2. octanoyl-[acp]:protein N6-octanoyltransferase, EC 2.3.1.181
   apoprotein + octanoyl-[acyl-carrier protein] <=> Protein N6-(octanoyl)lysine + holo-[acyl-carrier protein]  (intracellular)
   Genes: WRi_009720
   KEGG R07766

3. lipoyl-[acp]:protein N6-lipoyltransferase, EC 2.3.1.181
   holo-[acyl-carrier protein] + a [lipoyl-carrier protein] N6-lipoyl-L-lysine <=> Lipoyl-[acp] + apoprotein  (intracellular)
   Genes: WRi_009720
   KEGG R07769

4. octanoyl-[acp]:sulfur sulfurtransferase, EC 2.8.1.8
   2 5'-deoxyadenosine + 2 L-methionine zwitterion + Lipoyl-[acp] <=> 2 S-adenosyl-L-methionine + 2 a sulfur acceptor + octanoyl-[acyl-carrier protein]  (intracellular)
   Genes: WRi_003970
   KEGG R07768

Genes: WRi_003970, WRi_009720

Subsystem: Lipoic acid metabolism